Pyruvate metabolism in Eggerthia catenaformis OT 569
Subsystem of AGORA2 Eggerthia catenaformis OT 569, a genome-scale metabolic model of Eggerthia catenaformis OT 569, version 2.01. It holds 14 reactions and 19 genes.

reaction | equation | compartment | EC | gene rule | PMID
aldehyde dehydrogenase (aminoacetaldehyde, nad[c]) | Aminoacetaldehyde + H2O + NAD+ <=> Glycine + 2 H+ + NADH | cytosol | 1.2.1.3 | g.32469.CDS.839 | -
alcohol dehydrogenase (glycerol) | D-Glyceraldehyde + H+ + NADH <=> Glycerol + NAD+ | cytosol | 1.1.1.1 | g.32469.CDS.1382 or g.32469.CDS.1224 or g.32469.CDS.307 | -
alcohol dehydrogenase (butanol) | butanol + NAD+ <=> Butanal + H+ + NADH | cytosol | 1.1.1.- | g.32469.CDS.160 and unknown gene | -
D-Lactate dehydrogenase irreversible | 2 Ferricytochrome c + D-lactate => 2 Ferrocytochrome C + 2 H+ + Pyruvate | cytosol | 1.1.2.4, 1.1.2.5 | g.32469.CDS.631 | -
D-Lactate Dehydrogenase | D-lactate + NAD+ <=> H+ + NADH + Pyruvate | cytosol | 1.1.1.28 | g.32469.CDS.631 or g.32469.CDS.631 | -
pyruvate formate lyase | CoA + Pyruvate => Acetyl-CoA + Formate | cytosol | 2.3.1.54 | (g.32469.CDS.1278 or g.32469.CDS.1236 or g.32469.CDS.1751) or (g.32469.CDS.1785 or g.32469.CDS.1447 or g.32469.CDS.1551) | -
acetaldehyde dehydrogenase (acetylating) | Acetaldehyde + CoA + NAD+ <=> Acetyl-CoA + H+ + NADH | cytosol | 1.2.1.10 | g.32469.CDS.1224 or g.32469.CDS.307 | -
Acetyl-CoA:carbon-dioxide ligase (ADP-forming) | Acetyl-CoA + Carboxybiotin-carboxyl-carrier protein => Holocarboxylase (biotin covalent bound to Lys residue of apoC) + Malonyl-CoA | cytosol | 6.4.1.2 | g.32469.CDS.1583 and g.32469.CDS.1458 | -
Pyruvate-flavodoxin oxidoreductase (EC 1.2.7.-) | Acetyl-CoA + CO2 + Reduced ferredoxin <=> CoA + Oxidized ferredoxin + H+ + Pyruvate | cytosol | 1.2.7.1 | g.32469.CDS.550 | -
phosphotransacetylase | Acetyl-CoA + phosphate <=> Acetyl phosphate + CoA | cytosol | 2.3.1.8 | g.32469.CDS.1575 | -
acetate kinase | Acetate + ATP <=> Acetyl phosphate + ADP | cytosol | 2.7.2.1 | g.32469.CDS.1143 | -
acylphosphatase (2) | Acetyl phosphate + H2O => Acetate + H+ + phosphate | cytosol | 3.6.1.7 | g.32469.CDS.1789 | -
S lactate acetaldehyde lyase formate forming | L-lactate => Acetaldehyde + Formate | cytosol | - | g.32469.CDS.686 | -
D-lactate dehydrogenase | D-lactate + Ubiquinone-8 => Pyruvate + Ubiquinol-8 | cytosol | 1.1.2.4 | g.32469.CDS.631 | -

Genes: g.32469.CDS.839, g.32469.CDS.1224, g.32469.CDS.307, g.32469.CDS.1583, g.32469.CDS.1458, g.32469.CDS.1143, g.32469.CDS.1789, g.32469.CDS.1382, g.32469.CDS.160, g.32469.CDS.631, g.32469.CDS.686, g.32469.CDS.1278, g.32469.CDS.1236, g.32469.CDS.1751, g.32469.CDS.1785, g.32469.CDS.1447, g.32469.CDS.1551, g.32469.CDS.550, g.32469.CDS.1575